starch degradation II in Saccharina japonica
Subsystem of 16bestgem Saccharina japonica, a genome-scale metabolic model of Saccharina japonica. It holds 5 reactions and 8 genes.

- starch + ATP + H2O -> a 6-phosphogluco-amylopectin + AMP + phosphate in the cytosol. RXN-12203, encoded by (SJ05217) or (SJ21454) or (SJ21037) or (SJ16939 and SJ16932).
- an exposed unphosphorylated, unbranched malto-oligosaccharide tail on amylopectin + H2O -> amylopectin + maltose in the cytosol. RXN-12278, encoded by (SJ20162) or (SJ17262).
- an exposed unphosphorylated, unbranched malto-oligosaccharide tail on amylopectin + H2O -> maltose + an exposed unphosphorylated, (α-1,6)-branched malto-oligosaccharide tail on amylopectin in the cytosol. RXN-12279, encoded by (SJ20162) or (SJ17262).
- a linear malto-oligosaccharide + H2O -> a linear malto-oligosaccharide + maltose in the cytosol. RXN-12384, encoded by (SJ17262) or (SJ20162).
- a glucan + maltotriose <-> a glucan + D-glucopyranose in the cytosol. RXN-12391, encoded by SJ01507.